Organism: Phenylobacterium parvum. Proteins placed by automatic annotation (unreviewed entries).

Sub-pathway: sulfite from sulfate
Step 1 of 3: sulfate adenylyltransferase (EC 2.7.7.4). Genes: cysD (HYN04_09095, A0A2Z3I501)
  sulfate + ATP + H(+) = adenosine 5'-phosphosulfate + diphosphate [RHEA:18133]
Step 1 of 3: sulfate adenylyltransferase (EC 2.7.7.4); adenylyl-sulfate kinase (EC 2.7.1.25). Genes: cysN (HYN04_09090, A0A2Z3HX41)
  sulfate + ATP + H(+) = adenosine 5'-phosphosulfate + diphosphate [RHEA:18133]
  adenosine 5'-phosphosulfate + ATP = 3'-phosphoadenylyl sulfate + ADP + H(+) [RHEA:24152]

Pathway: hydrogen sulfide biosynthesis (sulfur metabolism) in Phenylobacterium parvum.
